Vesicle trafficking > post-Golgi trafficking > target membrane fusion > membrane fusion complexes > R-type SNARE longin components > VAMP7-group component
Citrus clementina, MapMan bin assignment (PLAZA 5.0)

Identifier: 22.3.5.1.5.1
Parent bin: Vesicle trafficking > post-Golgi trafficking > target membrane fusion > membrane fusion complexes > R-type SNARE longin components

Genes assigned to this bin (9):
- Ciclev10017386m.g
- LOC18031929 (putative vesicle-associated membrane protein 726)
- LOC18032621 (vesicle-associated membrane protein 724)
- LOC18034733 (vesicle-associated membrane protein 714)
- LOC18047805 (vesicle-associated membrane protein 722)
- LOC18050411 (vesicle-associated membrane protein 727)
- LOC18051892 (vesicle-associated membrane protein 721)
- LOC18054478 (vesicle-associated membrane protein 711)
- LOC18055825 (vesicle-associated membrane protein 711)
